A KEGG organism pathway
Organism: Bos indicus (zebu cattle) (Eukaryotes > Animals > Mammals > Artiodactyla)
Derived from the reference map by orthology, which does not show that the pathway is active here.

## Genes
  UBE2D1 (109552996): ubiquitin-conjugating enzyme E2 D1 isoform X1 [K06689; EC 2.3.2.23]
  BTRC (109553040): F-box/WD repeat-containing protein 1A isoform X1 [K03362]
  UBE2E1 (109553411): ubiquitin-conjugating enzyme E2 E1 [K20217; EC 2.3.2.23]
  109553440: ubiquitin-conjugating enzyme E2 E2-like [K20217; EC 2.3.2.23]
  ANAPC16 (109553680): anaphase-promoting complex subunit 16 [K25229]
  RHOBTB1 (109553734): rho-related BTB domain-containing protein 1 isoform X1 [K07868]
  HERC4 (109553762): LOW QUALITY PROTEIN: probable E3 ubiquitin-protein ligase HERC4 [K10615; EC 2.3.2.26]
  DDB1 (109554274): DNA damage-binding protein 1 [K10610]
  SYVN1 (109554397): E3 ubiquitin-protein ligase synoviolin [K10601; EC 2.3.2.27]
  PRPF19 (109554593): pre-mRNA-processing factor 19 [K10599; EC 2.3.2.27]
  109555039: E3 ubiquitin-protein ligase SIAH1-like [K04506; EC 2.3.2.27]
  HUWE1 (109555074): E3 ubiquitin-protein ligase HUWE1 isoform X1 [K10592; EC 2.3.2.26]
  UBA1 (109555087): ubiquitin-like modifier-activating enzyme 1 [K03178; EC 6.2.1.45]
  MID1 (109555198): E3 ubiquitin-protein ligase Midline-1 isoform X1 [K08285; EC 2.3.2.27]
  CUL4B (109555249): cullin-4B [K10609]
  109555603: LOW QUALITY PROTEIN: ubiquitin-like modifier-activating enzyme 1 [K03178; EC 6.2.1.45]
  PIAS3 (109555834): E3 SUMO-protein ligase PIAS3 isoform X1 [K16064; EC 2.3.2.-]
  109555878: baculoviral IAP repeat-containing protein 2 isoform X1 [K16060]
  CDC20 (109556404): cell division cycle protein 20 homolog [K03363]
  UBE2F (109556574): NEDD8-conjugating enzyme UBE2F isoform X1 [K10687; EC 2.3.2.34]
  UBE2Q1 (109556727): ubiquitin-conjugating enzyme E2 Q1 [K10582; EC 2.3.2.23]
  UBE2U (109556850): ubiquitin-conjugating enzyme E2 U [K10584; EC 2.3.2.23]
  UBE2H (109557622): ubiquitin-conjugating enzyme E2 H isoform X1 [K10576; EC 2.3.2.23]
  CUL1 (109557757): LOW QUALITY PROTEIN: cullin-1 [K03347]
  UBE3C (109557822): ubiquitin-protein ligase E3C isoform X1 [K10589; EC 2.3.2.26]
  MDM2 (109558399): E3 ubiquitin-protein ligase Mdm2 [K06643; EC 2.3.2.27]
  109558726: LOW QUALITY PROTEIN: transcription elongation factor B polypeptide 1-like [K03872]
  UBE2N (109558979): ubiquitin-conjugating enzyme E2 N [K10580; EC 2.3.2.23]
  109559268: E3 ubiquitin-protein ligase SIAH1-like [K04506; EC 2.3.2.27]
  RNF7 (109559651): RING-box protein 2 isoform X1 [K10611]
  RBX1 (109559850): E3 ubiquitin-protein ligase RBX1 [K03868; EC 2.3.2.32]
  ANAPC13 (109560128): anaphase-promoting complex subunit 13 [K12456]
  UBE2D3 (109560294): ubiquitin-conjugating enzyme E2 D3 isoform X1 [K06689; EC 2.3.2.23]
  HERC3 (109560341): probable E3 ubiquitin-protein ligase HERC3 [K10614; EC 2.3.2.26]
  ANAPC4 (109560377): anaphase-promoting complex subunit 4 [K03351]
  UBE2K (109560411): ubiquitin-conjugating enzyme E2 K isoform X1 [K04649; EC 2.3.2.23]
  UBA6 (109560514): ubiquitin-like modifier-activating enzyme 6 [K10699; EC 6.2.1.45]
  RCHY1 (109560585): RING finger and CHY zinc finger domain-containing protein 1 [K10144; EC 2.3.2.27]
  UBE2G2 (109560826): ubiquitin-conjugating enzyme E2 G2 isoform X1 [K04555; EC 2.3.2.23]
  UBA52 (109561401): ubiquitin-60S ribosomal protein L40 [K02927]
  KEAP1 (109561590): kelch-like ECH-associated protein 1 [K10456]
  PIAS4 (109561754): E3 SUMO-protein ligase PIAS4 [K16065; EC 2.3.2.27]
  FZR1 (109561770): fizzy-related protein homolog isoform X1 [K03364]
  FZR1 (109561771): fizzy-related protein homolog isoform X1 [K03364]
  CDC34 (109561960): ubiquitin-conjugating enzyme E2 R1 isoform X1 [K02207; EC 2.3.2.23]
  SKP1 (109562016): S-phase kinase-associated protein 1 [K03094]
  UBE2B (109562020): ubiquitin-conjugating enzyme E2 B [K10574; EC 2.3.2.23]
  CDC23 (109562057): cell division cycle protein 23 homolog [K03355]
  UBE2D2 (109562083): ubiquitin-conjugating enzyme E2 D2 isoform X1 [K06689; EC 2.3.2.23]
  109562550: LOW QUALITY PROTEIN: rho-related BTB domain-containing protein 2-like [K07868]
  KLHL9 (109562843): kelch-like protein 9 [K10447]
  109563120: LOW QUALITY PROTEIN: rho-related BTB domain-containing protein 2-like [K07868]
  RHOBTB2 (109563121): LOW QUALITY PROTEIN: rho-related BTB domain-containing protein 2-like [K07868]
  UBE2R2 (109563178): ubiquitin-conjugating enzyme E2 R2 [K02207; EC 2.3.2.23]
  AIRE (109563362): autoimmune regulator [K10603]
  CDC26 (109563364): anaphase-promoting complex subunit CDC26 [K03359]
  TRIM32 (109563397): E3 ubiquitin-protein ligase TRIM32 [K10607; EC 2.3.2.27]
  109563481: anaphase-promoting complex subunit 15 [K25228]
  UBE2J1 (109563913): ubiquitin-conjugating enzyme E2 J1 [K10578; EC 2.3.2.23]
  AGPAT4 (109564101): E3 ubiquitin-protein ligase parkin [K04556; EC 2.3.2.31]
  PIAS1 (109564711): E3 SUMO-protein ligase PIAS1 [K04706; EC 2.3.2.-]
  HERC2 (109564983): E3 ubiquitin-protein ligase HERC2 isoform X1 [K10595; EC 2.3.2.26]
  HERC1 (109565053): probable E3 ubiquitin-protein ligase HERC1 isoform X1 [K10594; EC 2.3.2.26]
  NEDD4 (109565102): E3 ubiquitin-protein ligase NEDD4 isoform X1 [K10591; EC 2.3.2.26]
  BIRC6 (109565520): LOW QUALITY PROTEIN: baculoviral IAP repeat-containing protein 6 [K10586; EC 2.3.2.23]
  ANAPC1 (109565698): anaphase-promoting complex subunit 1 isoform X1 [K03348]
  UBE2E3 (109565902): ubiquitin-conjugating enzyme E2 E3 [K20217; EC 2.3.2.23]
  TRAF6 (109565970): LOW QUALITY PROTEIN: TNF receptor-associated factor 6-like [K03175; EC 2.3.2.27]
  RPS27A (109566084): ubiquitin-40S ribosomal protein S27a [K02977]
  FANCL (109566096): E3 ubiquitin-protein ligase FANCL isoform X1 [K10606; EC 2.3.2.27]
  CUL4A (109567103): cullin-4A [K10609]
  CDC16 (109567112): cell division cycle protein 16 homolog [K03353]
  UBOX5 (109567201): RING finger protein 37 isoform X1 [K10600; EC 2.3.2.27]
  ITCH (109567383): E3 ubiquitin-protein ligase Itchy homolog isoform X1 [K05632; EC 2.3.2.26]
  UBE2C (109567495): ubiquitin-conjugating enzyme E2 C isoform X1 [K06688; EC 2.3.2.23]
  BIRC7 (109567657): baculoviral IAP repeat-containing protein 7 [K16061]
  CUL2 (109567917): cullin-2 [K03870]
  UBR5 (109568425): E3 ubiquitin-protein ligase UBR5 isoform X1 [K10593; EC 2.3.2.26]
  BIRC3 (109568764): baculoviral IAP repeat-containing protein 3 [K16060]
  CUL5 (109568781): cullin-5 [K10612]
  CBL (109568806): E3 ubiquitin-protein ligase CBL [K04707; EC 2.3.2.27]
  CBLB (109568926): E3 ubiquitin-protein ligase CBL-B isoform X1 [K22517; EC 2.3.2.27]
  ANAPC15 (109569221): anaphase-promoting complex subunit 15 isoform X1 [K25228]
  UBE4A (109569531): ubiquitin conjugation factor E4 A isoform X1 [K10596; EC 2.3.2.27]
  DDB2 (109569541): DNA damage-binding protein 2 isoform X1 [K10140]
  BIRC2 (109569840): baculoviral IAP repeat-containing protein 2 [K16060]
  UBE2L6 (109569874): ubiquitin/ISG15-conjugating enzyme E2 L6 [K04553; EC 2.3.2.23]
  109570119: E3 ubiquitin-protein ligase MGRN1-like [K10604; EC 2.3.2.27]
  UBE4B (109570416): LOW QUALITY PROTEIN: ubiquitin conjugation factor E4 B [K10597; EC 2.3.2.27]
  COP1 (109570511): LOW QUALITY PROTEIN: E3 ubiquitin-protein ligase RFWD2 [K10143; EC 2.3.2.27]
  FBXO2 (109570546): F-box only protein 2 [K10099]
  UBE2J2 (109570582): ubiquitin-conjugating enzyme E2 J2 [K04554; EC 2.3.2.23]
  UBE2L3 (109570975): ubiquitin-conjugating enzyme E2 L3 [K04552; EC 2.3.2.23]
  ANAPC10 (109571045): anaphase-promoting complex subunit 10 [K03357]
  UBC (109571204): polyubiquitin-C [K08770]
  UBE3B (109571226): ubiquitin-protein ligase E3B [K10588; EC 2.3.2.26]
  FBXW7 (109571233): F-box/WD repeat-containing protein 7 isoform X1 [K10260]
  FBXW8 (109571290): F-box/WD repeat-containing protein 8 [K10264]
  PPIL2 (109571330): peptidyl-prolyl cis-trans isomerase-like 2 isoform X1 [K10598; EC 5.2.1.8]
  ANAPC7 (109571332): anaphase-promoting complex subunit 7 [K03354]
  CUL3 (109571339): cullin-3 [K03869]
  ANAPC5 (109571359): anaphase-promoting complex subunit 5 isoform X1 [K03352]
  TRIP12 (109571536): E3 ubiquitin-protein ligase TRIP12 isoform X1 [K10590; EC 2.3.2.26]
  UBE2M (109571630): NEDD8-conjugating enzyme Ubc12 [K10579; EC 2.3.2.34]
  WWP2 (109572481): NEDD4-like E3 ubiquitin-protein ligase WWP2 [K05630; EC 2.3.2.26]
  UBA2 (109572533): SUMO-activating enzyme subunit 2 [K10685; EC 6.2.1.45]
  SAE1 (109572653): SUMO-activating enzyme subunit 1 isoform X1 [K10684; EC 6.2.1.45]
  SIAH1 (109572684): E3 ubiquitin-protein ligase SIAH1 isoform X1 [K04506; EC 2.3.2.27]
  CBLC (109572739): E3 ubiquitin-protein ligase CBL-C [K22518; EC 2.3.2.27]
  UBE2S (109572919): ubiquitin-conjugating enzyme E2 S [K10583; EC 2.3.2.23]
  TRIM37 (109573166): E3 ubiquitin-protein ligase TRIM37 [K10608; EC 2.3.2.27]
  SMURF2 (109573324): E3 ubiquitin-protein ligase SMURF2 [K04678; EC 2.3.2.26]
  UBE2G1 (109573657): ubiquitin-conjugating enzyme E2 G1 isoform X1 [K10575; EC 2.3.2.23]
  BRCA1 (109573698): breast cancer type 1 susceptibility protein isoform X1 [K10605; EC 2.3.2.27]
  UBE2Z (109573701): ubiquitin-conjugating enzyme E2 Z [K10585; EC 2.3.2.23]
  UBE2O (109573989): (E3-independent) E2 ubiquitin-conjugating enzyme isoform X1 [K10581; EC 2.3.2.24]
  CDC27 (109574024): cell division cycle protein 27 homolog isoform X1 [K03350]
  UBB (109574075): polyubiquitin-B [K08770]
  ANAPC11 (109574143): anaphase-promoting complex subunit 11 isoform X1 [K03358]
  SOCS3 (109574319): suppressor of cytokine signaling 3 [K04696]
  FBXW11 (109574833): F-box/WD repeat-containing protein 11 isoform X1 [K03362]
  SKP2 (109574865): S-phase kinase-associated protein 2 isoform X1 [K03875]
  FBXO4 (109574884): F-box only protein 4-like [K10291]
  109574886: F-box only protein 4 [K10291]
  MAP3K1 (109574889): mitogen-activated protein kinase kinase kinase 1 isoform X1 [K04416; EC 2.7.11.25]
  UBE3A (109575111): ubiquitin-protein ligase E3A [K10587; EC 2.3.2.26]
  PML (109575524): protein PML isoform X1 [K10054; EC 2.3.2.-]
  DET1 (109575589): DET1 homolog [K10571]
  UBE2Q2 (109575598): ubiquitin-conjugating enzyme E2 Q2 isoform X1 [K10582; EC 2.3.2.23]
  UBA3 (109576168): NEDD8-activating enzyme E1 catalytic subunit isoform X1 [K10686; EC 6.2.1.64]
  109576184: ubiquitin-conjugating enzyme E2 D4 isoform X1 [K06689; EC 2.3.2.23]
  VHL (109576248): von Hippel-Lindau disease tumor suppressor [K03871]
  UBA7 (109576306): ubiquitin-like modifier-activating enzyme 7 [K10698; EC 6.2.1.45]
  109576783: ubiquitin-like isoform X1 [K02927]
  CUL7 (109576872): cullin-7 [K10613]
  NHLRC1 (109577374): E3 ubiquitin-protein ligase NHLRC1 [K10602; EC 2.3.2.27]
  NEDD4L (109577739): E3 ubiquitin-protein ligase NEDD4-like isoform X1 [K13305; EC 2.3.2.26]
  PIAS2 (109577794): E3 SUMO-protein ligase PIAS2 isoform X1 [K16063; EC 2.3.2.-]
  ELOB (109578275): transcription elongation factor B polypeptide 2 [K03873]
  MGRN1 (109578422): E3 ubiquitin-protein ligase MGRN1 isoform X1 [K10604; EC 2.3.2.27]
  SMURF1 (109578592): E3 ubiquitin-protein ligase SMURF1 isoform X1 [K04678; EC 2.3.2.26]
  UBE2I (109578627): SUMO-conjugating enzyme UBC9 [K10577]
  SOCS1 (109578851): suppressor of cytokine signaling 1 [K04694]
  109579088: S-phase kinase-associated protein 2-like [K03875]

The pathway described above: Ubiquitin mediated proteolysis - Bos indicus (zebu cattle)
KEGG pathway biu04120
Class: Genetic Information Processing > Folding, sorting and degradation

Protein ubiquitination plays an important role in eukaryotic cellular processes. It mainly functions as a signal for 26S proteasome dependent protein degradation. The addition of ubiquitin to proteins being degraded is performed by a reaction cascade consisting of three enzymes, named E1 (ubiquitin activating enzyme), E2 (ubiquitin conjugating enzyme), and E3 (ubiquitin ligase). Each E3 has specificity to its substrate, or proteins to be targeted by ubiquitination. Many E3s are discovered in eukaryotes and they are classified into four types: HECT type, U-box type, single RING-finger type, and multi-subunit RING-finger type. Multi-subunit RING-finger E3s are exemplified by cullin-Rbx E3s and APC/C. They consist of a RING-finger-containing subunit (RBX1 or RBX2) that functions to bind E2s, a scaffold-like cullin molecule, adaptor proteins, and a target recognizing subunit that binds substrates.

## Related pathways
  Proteasome
